Organism: Tumebacillus avium. Proteins placed by automatic annotation (unreviewed entries).

Sub-pathway: L-homoserine from L-aspartate
Step 1 of 3: aspartate kinase (EC 2.7.2.4). Genes: CBW65_17280 (A0A1Y0IPM7), CBW65_21985 (A0A1Y0ISD2), CBW65_21980 (A0A1Y0IU81)
  L-aspartate + ATP = 4-phospho-L-aspartate + ADP [RHEA:23776]
Step 2 of 3: aspartate-semialdehyde dehydrogenase (EC 1.2.1.11). Genes: asd (CBW65_17275, A0A1Y0IQ10)
  L-aspartate 4-semialdehyde + phosphate + NADP(+) = 4-phospho-L-aspartate + NADPH + H(+) [RHEA:24284]
Step 3 of 3: homoserine dehydrogenase (EC 1.1.1.3). Genes: CBW65_21970 (A0A1Y0IVI4)
  L-homoserine + NADP(+) = L-aspartate 4-semialdehyde + NADPH + H(+) [RHEA:15761]

Sub-pathway: L-methionine from L-homocysteine (MetH route)
Step 1 of 1: methionine synthase (EC 2.1.1.13). Genes: CBW65_23180 (A0A1Y0ITG4)
  (6S)-5-methyl-5,6,7,8-tetrahydrofolate + L-homocysteine = (6S)-5,6,7,8-tetrahydrofolate + L-methionine [RHEA:11172]

Sub-pathway: O-acetyl-L-homoserine from L-homoserine
Step 1 of 1: homoserine O-acetyltransferase (EC 2.3.1.31). Genes: metXA (CBW65_21975, A0A1Y0IV45)
  L-homoserine + acetyl-CoA = O-acetyl-L-homoserine + CoA [RHEA:13701]

Pathway: L-methionine biosynthesis via de novo pathway (amino-acid biosynthesis) in Tumebacillus avium.
